Pentose phosphate pathway in Mycobacterium triviale DSM 44153
Subsystem of EMBL GEMs Mycobacterium triviale DSM 44153, a genome-scale metabolic model of Mycobacterium triviale DSM 44153. It holds 8 reactions and 9 genes.
The model file names no subsystems; reactions are grouped by the subsystem or pathway that their identifiers have in BiGG, VMH, KEGG or MetaCyc, so a group may be only a fragment of its pathway.

1. Glucose 6-phosphate dehydrogenase, EC 1.1.1.49
   D-Glucose 6-phosphate + NADP+ ⇌ 6-phospho-D-glucono-1,5-lactone + H+ + NADPH  (cytosol)
   Genes: WP_085108630.1 or WP_085109732.1

2. 6-phosphogluconolactonase, EC 3.1.1.31
   6-phospho-D-glucono-1,5-lactone + H2O → 6-Phospho-D-gluconate + H+  (cytosol)
   Genes: WP_085108215.1

3. Phosphogluconate dehydrogenase, EC 1.1.1.44
   6-Phospho-D-gluconate + NADP+ → CO2 + NADPH + D-Ribulose 5-phosphate  (cytosol)
   Genes: WP_085109698.1 or WP_085111001.1

4. Ribulose 5-phosphate 3-epimerase, EC 5.1.3.1
   D-Ribulose 5-phosphate ⇌ D-Xylulose 5-phosphate  (cytosol)
   Genes: WP_085108160.1

5. Transketolase, EC 2.2.1.1
   Alpha-D-Ribose 5-phosphate + D-Xylulose 5-phosphate ⇌ Glyceraldehyde 3-phosphate + Sedoheptulose 7-phosphate  (cytosol)
   Genes: WP_085108221.1

6. Transaldolase, EC 2.2.1.2
   Glyceraldehyde 3-phosphate + Sedoheptulose 7-phosphate ⇌ D-Erythrose 4-phosphate + D-Fructose 6-phosphate  (cytosol)
   Genes: WP_085108218.1

7. Transketolase, EC 2.2.1.1
   D-Erythrose 4-phosphate + D-Xylulose 5-phosphate ⇌ D-Fructose 6-phosphate + Glyceraldehyde 3-phosphate  (cytosol)
   Genes: WP_085108221.1

8. Ribose-5-phosphate isomerase, EC 5.3.1.6
   Alpha-D-Ribose 5-phosphate ⇌ D-Ribulose 5-phosphate  (cytosol)
   Genes: WP_085108965.1

Genes: WP_085108630.1, WP_085109732.1, WP_085109698.1, WP_085111001.1, WP_085108215.1, WP_085108160.1, WP_085108965.1, WP_085108218.1, WP_085108221.1